One subsystem of EMBL GEMs Verrucosispora maris AB 18 032, a genome-scale metabolic model of Verrucosispora maris AB 18 032: 20 reactions and 23 genes.
The model file names no subsystems; reactions are grouped by the subsystem or pathway that their identifiers have in BiGG, VMH, KEGG or MetaCyc, so a group may be only a fragment of its pathway.

1. 3-deoxy-D-arabino-heptulosonate 7-phosphate synthetase, EC 2.5.1.54
   D-Erythrose 4-phosphate + H2O + Phosphoenolpyruvate => 2-Dehydro-3-deoxy-D-arabino-heptonate 7-phosphate + Phosphate  (cytosol)
   Genes: WP_013734176.1 or WP_043721545.1 or WP_050814649.1

2. 3-dehydroquinate synthase, EC 4.2.3.4
   2-Dehydro-3-deoxy-D-arabino-heptonate 7-phosphate => 3-Dehydroquinate + Phosphate  (cytosol)
   Genes: WP_013732770.1

3. 3-dehydroquinate dehydratase, irreversible, EC 4.2.1.10
   3-Dehydroquinate => 3-Dehydroshikimate + H2O  (cytosol)
   Genes: WP_013732771.1

4. Shikimate dehydrogenase, EC 1.1.1.282
   3-Dehydroshikimate + H+ + NADPH <=> NADP+ + Shikimate  (cytosol)
   Genes: WP_050814578.1

5. Shikimate kinase, EC 2.7.1.71
   ATP + Shikimate => ADP + H+ + Shikimate 5-phosphate  (cytosol)
   Genes: WP_013732767.1

6. 3-phosphoshikimate 1-carboxyvinyltransferase, EC 2.5.1.19
   Phosphoenolpyruvate + Shikimate 5-phosphate <=> 5-O-(1-Carboxyvinyl)-3-phosphoshikimate + Phosphate  (cytosol)
   Genes: WP_013735739.1 or WP_013735785.1

7. Chorismate synthase, EC 4.2.3.5
   5-O-(1-Carboxyvinyl)-3-phosphoshikimate => Chorismate + Phosphate  (cytosol)
   Genes: WP_043723684.1

8. Anthranilate synthase, EC 4.1.3.27
   Chorismate + L-Glutamine => Anthranilate + L-Glutamate + H+ + Pyruvate  (cytosol)
   Genes: WP_013735048.1

9. Anthranilate phosphoribosyltransferase, EC 2.4.2.18
   Anthranilate + 5-Phospho-alpha-D-ribose 1-diphosphate => Diphosphate + N-(5-Phospho-D-ribosyl)anthranilate  (cytosol)
   Genes: WP_013735171.1

10. Phosphoribosylanthranilate isomerase (irreversible), EC 5.3.1.24
   N-(5-Phospho-D-ribosyl)anthranilate => 1-(2-Carboxyphenylamino)-1-deoxy-D-ribulose 5-phosphate  (cytosol)
   Genes: WP_013735061.1

11. Indole-3-glycerol-phosphate synthase, EC 4.1.1.48
   1-(2-Carboxyphenylamino)-1-deoxy-D-ribulose 5-phosphate + H+ => C'-(3-Indolyl)-glycerol 3-phosphate + CO2 + H2O  (cytosol)
   Genes: WP_013735045.1

12. Tryptophan synthase (indoleglycerol phosphate), EC 4.2.1.20
   C'-(3-Indolyl)-glycerol 3-phosphate + L-Serine => Glyceraldehyde 3-phosphate + H2O + L-Tryptophan  (cytosol)
   Genes: WP_043725953.1 or (WP_013735043.1 and WP_013735044.1) or (WP_013736339.1 and WP_043725953.1)

13. Tryptophan synthase (indoleglycerol phosphate), EC 4.2.1.20
   C'-(3-Indolyl)-glycerol 3-phosphate => Glyceraldehyde 3-phosphate + Indole  (cytosol)
   Genes: WP_013736339.1 or (WP_013735043.1 and WP_013735044.1)

14. Tryptophan synthase (indole), EC 4.2.1.20
   Indole + L-Serine => H2O + L-Tryptophan  (cytosol)
   Genes: WP_043725953.1 or (WP_013735043.1 and WP_013735044.1)

15. Phenylalanine transaminase, EC 2.6.1.9
   2-Oxoglutarate + L-Phenylalanine <=> L-Glutamate + Phenylpyruvate  (cytosol)
   Genes: WP_013734206.1 or WP_013736497.1 or WP_013736596.1 or WP_043721521.1

16. Tyrosine transaminase, EC 2.6.1.1, 2.6.1.5, 2.6.1.57
   2-Oxoglutarate + L-Tyrosine <=> 3-(4-Hydroxyphenyl)pyruvate + L-Glutamate  (cytosol)
   Genes: WP_013734206.1 or WP_013736497.1 or WP_043721521.1

17. Indolepyruvate ferredoxin oxidoreductase (phenylpyvurate)
   CoA + Phenylpyruvate + Ferredoxin (oxidized form 4:2) <=> CO2 + H+ + Phenylacetyl-CoA + Ferredoxin (reduced form 4:2)  (cytosol)

18. Chorismate mutase, EC 5.4.99.5
   Chorismate => Prephenate  (cytosol)

19. Prephenate dehydrogenase, EC 1.3.1.12
   NAD+ + Prephenate => 3-(4-Hydroxyphenyl)pyruvate + CO2 + NADH  (cytosol)
   Genes: WP_013735785.1

20. Prephenate dehydratase, EC 4.2.1.91
   H+ + Prephenate => CO2 + H2O + Phenylpyruvate  (cytosol)
   Genes: WP_013736531.1

Subsystem: Tyrosine, Tryptophan, and Phenylalanine Metabolism